Organism: Rattus norvegicus (translated from human by orthology)
Evidence: text mining, prediction, high-throughput screens or automatic expansion of pathway diagrams; not curated as such by hand

Text-mined or predicted regulation:
- Transcription factors without a cited paper, each regulates transcription of [this gene product]: E2f4 [ARACNe-GTEx, PAZAR, DoRothEA confidence D]; Egr1, Ets1, Gata3, Hnf4a [PAZAR, DoRothEA confidence D]; Nr2c2 [ReMap, DoRothEA confidence D]; Rad21, Rxra [ENCODE-proximal]

Target: Zgpat
Identifier: Q5PPF5
Protein name: Zinc finger CCCH-type with G patch domain-containing protein